Alanine, aspartate and glutamate metabolism - Legionella micdadei
KEGG pathway tmc00250
Organism: Legionella micdadei (Prokaryotes > Bacteria > other Gammaproteobacteria > Legionella)
Derived from the reference map by orthology, which does not show that the pathway is active here.
Class: Metabolism > Amino acid metabolism

## Reactions
  Succinate semialdehyde => Succinate. Succinate semialdehyde + NAD+ + H2O <=> Succinate + NADH + H+ (R00713, EC 1.2.1.16). Catalysed by succinate-semialdehyde dehydrogenase / glutarate-semialdehyde dehydrogenase: gabD (LMI_1460).
  Succinate semialdehyde => Succinate. Succinate semialdehyde + NADP+ + H2O <=> Succinate + NADPH + H+ (R00714, EC 1.2.1.16, 1.2.1.79). Catalysed by succinate-semialdehyde dehydrogenase / glutarate-semialdehyde dehydrogenase: gabD.
  L-Glutamate <=> Ammonia + 2-Oxoglutarate. L-Glutamate + NAD+ + H2O <=> 2-Oxoglutarate + Ammonia + NADH + H+ (R00243, EC 1.4.1.2). Catalysed by glutamate dehydrogenase: LMI_1462, LMI_3019.
  L-Glutamate => L-Glutamine. ATP + L-Glutamate + Ammonia <=> ADP + Orthophosphate + L-Glutamine (R00253, EC 6.3.1.2). Catalysed by glutamine synthetase: glnA (LMI_1767).
  L-Glutamine => Ammonia + L-Glutamate. L-Glutamine + H2O <=> L-Glutamate + Ammonia (R00256, EC 3.5.1.2, 6.3.5.5). Catalysed by glutaminase: glsA (LMI_1226); carbamoyl-phosphate synthase large subunit: LMI_0552, carB (LMI_0986); carbamoyl-phosphate synthase small subunit: carA (LMI_0553), carA (LMI_2657); phosphoribosylformylglycinamidine synthase subunit PurQ / glutaminase: purQ (LMI_0629).
  L-Glutamine => Carbamoyl phosphate. 2 ATP + L-Glutamine + HCO3- + H2O <=> 2 ADP + Orthophosphate + L-Glutamate + Carbamoyl phosphate (R00575, EC 6.3.5.5). Catalysed by carbamoyl-phosphate synthase large subunit: LMI_0552, carB; carbamoyl-phosphate synthase small subunit: carA.
  L-Glutamine => D-Glucosamine 6-phosphate. L-Glutamine + D-Fructose 6-phosphate <=> L-Glutamate + D-Glucosamine 6-phosphate (R00768, EC 2.6.1.16). Catalysed by glutamine---fructose-6-phosphate transaminase (isomerizing): glmS (LMI_0176).
  L-Glutamine => 5-Phosphoribosylamine. 5-Phosphoribosylamine + Diphosphate + L-Glutamate <=> L-Glutamine + 5-Phospho-alpha-D-ribose 1-diphosphate + H2O (R01072, EC 2.4.2.14). Catalysed by amidophosphoribosyltransferase: purF (LMI_0627).
  (S)-1-Pyrroline-5-carboxylate <=> L-Glutamate. (S)-1-Pyrroline-5-carboxylate + NAD+ + 2 H2O <=> L-Glutamate + NADH + H+ (R00707, EC 1.2.1.88). Catalysed by RHH-type transcriptional regulator, proline utilization regulon repressor / proline dehydrogenase / delta 1-pyrroline-5-carboxylate dehydrogenase: LMI_1881.
  (S)-1-Pyrroline-5-carboxylate <=> L-Glutamate. (S)-1-Pyrroline-5-carboxylate + NADP+ + 2 H2O <=> L-Glutamate + NADPH + H+ (R00708, EC 1.2.1.88). Catalysed by RHH-type transcriptional regulator, proline utilization regulon repressor / proline dehydrogenase / delta 1-pyrroline-5-carboxylate dehydrogenase: LMI_1881.
  Pyruvate => L-Alanine. L-Alanine + NAD+ + H2O <=> Pyruvate + Ammonia + NADH + H+ (R00396, EC 1.4.1.1). Catalysed by alanine dehydrogenase: ald (LMI_1172).
  L-Aspartate <=> Oxaloacetate. L-Aspartate + 2-Oxoglutarate <=> Oxaloacetate + L-Glutamate (R00355, EC 2.6.1.1). Catalysed by aspartate aminotransferase: aatA (LMI_0039).
  L-Aspartate => Oxaloacetate. L-Aspartate + H2O + Oxygen <=> Oxaloacetate + Ammonia + Hydrogen peroxide (R00357, EC 1.4.3.16). Catalysed by L-aspartate oxidase: nadB (LMI_2089).
  L-Aspartate => L-Asparagine. ATP + L-Aspartate + Ammonia <=> AMP + Diphosphate + L-Asparagine (R00483, EC 6.3.1.1). Catalysed by aspartate--ammonia ligase: asnA (LMI_2177).
  L-Asparagine => L-Aspartate. L-Asparagine + H2O <=> L-Aspartate + Ammonia (R00485, EC 3.5.1.1). Catalysed by L-asparaginase: ansA (LMI_0124).
  L-Aspartate => N6-(1,2-Dicarboxyethyl)-AMP. GTP + IMP + L-Aspartate <=> GDP + Orthophosphate + N6-(1,2-Dicarboxyethyl)-AMP (R01135, EC 6.3.4.4). Catalysed by adenylosuccinate synthase: purA (LMI_0832).
  N6-(1,2-Dicarboxyethyl)-AMP => Fumarate. N6-(1,2-Dicarboxyethyl)-AMP <=> Fumarate + AMP (R01083, EC 4.3.2.2). Catalysed by adenylosuccinate lyase: purB (LMI_2088).
  L-Aspartate => N-Carbamoyl-L-aspartate. Carbamoyl phosphate + L-Aspartate <=> Orthophosphate + N-Carbamoyl-L-aspartate (R01397, EC 2.1.3.2). Catalysed by aspartate carbamoyltransferase catalytic subunit: pyrB (LMI_2552).
  L-Aspartate => N-(L-Arginino)succinate. ATP + L-Citrulline + L-Aspartate <=> AMP + Diphosphate + N-(L-Arginino)succinate (R01954, EC 6.3.4.5). Catalysed by argininosuccinate synthase: argG (LMI_0555).
  N-(L-Arginino)succinate => Fumarate. N-(L-Arginino)succinate <=> Fumarate + L-Arginine (R01086, EC 4.3.2.1). Catalysed by argininosuccinate lyase: argH (LMI_0554).
